A KEGG organism pathway
Organism: Neorhizobium sp. SOG26 (Prokaryotes > Bacteria > Alphaproteobacteria > Neorhizobium)
Derived from the reference map by orthology, which does not show that the pathway is active here.

Reactions
- GlcNAc-pyrophosphoryldecaprenol + dTDP-L-rhamnose => Rhamnosyl-N-acetyl-glucosaminyl-decaprenyl diphosphate. dTDP-L-rhamnose + GlcNAc-pyrophosphoryldecaprenol <=> dTDP + Rhamnosyl-N-acetyl-glucosaminyl-decaprenyl diphosphate (R12077, EC 2.4.1.289). Catalysed by N-acetylglucosaminyl-diphospho-decaprenol L-rhamnosyltransferase: CYG48_17855.

The pathway described above: Arabinogalactan biosynthesis - Mycobacterium - Neorhizobium sp. SOG26
KEGG pathway neo00572
Class: Metabolism > Glycan biosynthesis and metabolism

Just like lipoarabinomannan (map00571), arabinogalactan (AG) is a major heteropolysaccharide found on the mycobacterium cell wall. AG consists of a linear galactan chain of galactofuranosyl (Galf) residues covalently connected to peptidoglycan (PG), with branches of three similar arabinan chains comprising arabinofuranosyl (Araf) residues. The non-reducing ends of arabinans are often covalently attached to the long fatty acids of mycolic acids. Thus, the covalently linked network of PG and mycolylated AG, termed the mycolyl-arabinogalactan-peptidoglycan (mAGP) complex, forms an exceptionally robust cell wall and provides a permeability barrier to antibiotics.
